# Salmonella enterica subsp. enterica serovar Enteritidis str. EC20121176

Carbohydrate-active enzymes of this genome, by CAZy family (locus or protein name [GenBank protein]).
Taxonomy ID: 1412593
Lineage: cellular organisms; Bacteria; Pseudomonadati; Pseudomonadota; Gammaproteobacteria; Enterobacterales; Enterobacteriaceae; Salmonella; Salmonella enterica; Salmonella enterica subsp. enterica; Salmonella enterica subsp. enterica serovar Enteritidis
Glycoside Hydrolases (GH) in 56 proteins; GlycosylTransferases (GT) in 62 proteins; Carbohydrate Esterases (CE) in 3 proteins; Carbohydrate-Binding Modules (CBM) in 13 proteins

GH1 (2): AV71_00750 [AHO03088.1]; AV71_10210 [AHO04568.1]
GH3 (2): AV71_12905 [AHO04993.1]; AV71_10935 [AHO04691.1]
GH4 (2): AV71_03380 [AHO03495.1]; AV71_11510 [AHO04769.1]
GH8 (1): AV71_23300 [AHO06554.1]
GH13 (7): AV71_05875 [AHO03873.1]; AV71_01930 [AHO03275.1]; AV71_09430 [AHO04445.1]; AV71_25290 (fragment) [AHO06831.1]; AV71_08770 (MalS) (fragment) [AHO04346.1]; AV71_20930 (fragment) [AHO06197.1]; AV71_21865 (fragment) [AHO06340.1]
GH18+CBM5 (1): AV71_14735 [AHO05281.1]
GH19 (1): AV71_22600 (fragment) [AHO06453.1]
GH19+CBM73 (1): AV71_15585 [AHO05419.1]
GH23 (5): AV71_19035 [AHO05926.1]; AV71_10710 [AHO04654.1]; AV71_10690 [AHO04650.1]; AV71_17870 (EmtA) [AHO05754.1]; AV71_16260 (MltC) [AHO05516.1]
GH23+CBM50+CBM50 (1): AV71_05775 (MltD) [AHO03856.1]
GH24 (4): AV71_09210 (fragment) [AHO04417.1]; AV71_14075 [AHO05180.1]; AV71_21220 (fragment) [AHO06236.1]; AV71_15250 (fragment) [AHO05363.1]
GH31 (3): AV71_05390 [AHO03798.1]; AV71_06995 [AHO04058.1]; AV71_09070 [AHO04392.1]
GH33 (1): AV71_08230 [AHO04262.1]
GH37 (3): AV71_22290 (TreF) [AHO06401.1]; AV71_18420 (TreA) [AHO05838.1]; AV71_28960 (fragment) [AHO07242.1]
GH43 (1): AV71_02020 (fragment) [AHO03290.1]
GH73 (3): AV71_16120 (fragment) [AHO05496.1]; AV71_22065 [AHO06369.1]; AV71_34475 (FlgJ) [AMJ18704.1]
GH77 (2): AV71_14220 (fragment) [AHO05205.1]; AV71_35910 [AMJ18992.1]
GH102 (1): AV71_05425 (MltA) [AHO03804.1]
GH103 (1): AV71_18055 [AHO05780.1]
GH105 (1): AV71_04910 [AHO03719.1]
GH108 (2): AV71_18675 [AHO05869.1]; AV71_09140 [AHO04404.1]
GH127 (1): AV71_22400 [AHO06420.1]
GH186 (2): AV71_03795 (MdoG) [AHO03560.1]; AV71_13205 (MdoD) [AHO05042.1]
GHnc (2): AV71_10125 [AHO04554.1]; AV71_15390 [AHO05386.1]
GT1 (1): AV71_19385 [AHO05977.1]
GT2 (13): AV71_10255 [AHO04577.1]; AV71_14880 [AHO05302.1]; AV71_21680 [AHO06310.1]; AV71_10890 [AHO04683.1]; AV71_05465 [AHO03809.1]; AV71_03790 [AHO03559.1]; AV71_07100 (BcsA) [AHO04075.1]; AV71_24195 (short fragment) [AHO06681.1]; AV71_24660 [AHO06742.1]; AV71_30250 (fragment) [AHO07768.1]; AV71_31315 (fragment) [AHO07806.1]; AV71_34675 [AMJ18742.1]; AV71_36095 [AMJ19032.1]
GT4 (14): AV71_12385 [AHO04910.1]; AV71_27255 [AHO07059.1]; AV71_30160 [AHO07327.1]; AV71_28775 (fragment) [AHO07220.1]; AV71_30675 (fragment) [AHO07778.1]; AV71_22455 (fragment) [AHO06426.1]; AV71_29200 (fragment) [AHO07267.1]; AV71_29215 (fragment) [AHO07269.1]; AV71_30505 (fragment) [AHO07368.1]; AV71_31590 (fragment) [AHO07455.1]; AV71_32420 (short fragment) [AHO07875.1]; AV71_34670 [AMJ18741.1]; AV71_36105 [AMJ19035.1]; AV71_36135 [AMJ19041.1]
GT5 (4): AV71_24245 (GlgA) (fragment) [AHO06686.1]; AV71_11595 (GlgA) (fragment) [AHO04784.1]; AV71_32275 (short fragment) [AHO07866.1]; AV71_35930 [AMJ18996.1]
GT8 (6): AV71_25295 (fragment) [AHO06832.1]; AV71_30050 (fragment) [AHO07314.1]; AV71_30155 (fragment) [AHO07767.1]; AV71_29880 (fragment) [AHO07752.1]; AV71_36125 [AMJ19039.1]; AV71_36120 [AMJ19038.1]
GT9 (3): AV71_14675 [AHO05273.1]; AV71_14680 [AHO05274.1]; AV71_15660 [AHO05433.1]
GT19 (1): AV71_06250 (LpxB) [AHO03933.1]
GT20 (2): AV71_20735 (fragment) [AHO07922.1]; AV71_33705 [AMJ18573.1]
GT26 (1): AV71_01650 [AHO03228.1]
GT28 (1): AV71_25180 (MurG) [AHO06818.1]
GT30 (1): AV71_07155 [AHO04086.1]
GT35 (2): AV71_08390 [AHO04286.1]; AV71_11590 [AHO04783.1]
GT51 (4): AV71_16615 (MrcA) [AHO05568.1]; AV71_05285 (MtgA) [AHO03782.1]; AV71_08825 (MrcB) [AHO04352.1]; AV71_35170 [AMJ18845.1]
GT56 (1): AV71_01660 [AHO03230.1]
GT73 (1): AV71_36110 [AMJ19036.1]
GT83 (1): AV71_10240 (ArnT) [AHO04574.1]
GT119 (2): AV71_25175 [AHO06817.1]; AV71_01390 [AHO03186.1]
GT120 (1): AV71_01655 [AHO03229.1]
GT121 (1): AV71_36100 [AMJ19034.1]
GTnc (2): AV71_10900 [AHO04685.1]; AV71_36560 [AMJ19119.1]
CE8 (1): AV71_11635 [AHO04791.1]
CE9 (1): AV71_03605 (NagA) [AHO03531.1]
CE11 (1): AV71_07425 (LpxC) [AHO04130.1]
CBM34+GH13 (2): AV71_26500 (fragment) [AHO06974.1]; AV71_32945 [AMJ18418.1]
CBM48+GH13 (4): AV71_09350 [AHO04434.1]; AV71_05870 [AHO03872.1]; AV71_05880 (fragment) [AHO03874.1]; AV71_09345 [AMJ18998.1]
CBM50 (4): AV71_00675 [AHO03074.1]; AV71_07265 [AHO04104.1]; AV71_05895 (NlpD) [AHO03875.1]; AV71_16390 [AHO05536.1]